FMN biosynthesis in Hoylesella loescheii DSM 19665 = JCM 12249 = ATCC 15930

Class: Cofactor biosynthesis. Proteins placed by automatic annotation (unreviewed entries).

Sub-pathway: FMN from riboflavin (ATP route)
Step 1 of 1: riboflavin kinase (EC 2.7.1.26); FAD synthase (EC 2.7.7.2). Genes: HMPREF1991_02441 (A0A069QF64)
  riboflavin + ATP = FMN + ADP + H(+) [RHEA:14357]
  FMN + ATP + H(+) = FAD + diphosphate [RHEA:17237]
